Organism: Sphingobium cupriresistens LL01. Proteins placed by automatic annotation (unreviewed entries).

Sub-pathway: 2-hydroxy-3-oxobutyl phosphate from D-ribulose 5-phosphate
Step 1 of 1: 3,4-dihydroxy-2-butanone-4-phosphate synthase (EC 4.1.99.12). Genes: ribB (V473_16290, A0A0J7XP93), ribB (V473_17320, A0A0J7XSE7), ribB (V473_09065, A0A0J7Y3J6)
  D-ribulose 5-phosphate = (2S)-2-hydroxy-3-oxobutyl phosphate + formate + H(+) [RHEA:18457]

Sub-pathway: 5-amino-6-(D-ribitylamino)uracil from GTP
Step 1 of 4: GTP cyclohydrolase II (EC 3.5.4.25). Genes: ribA (V473_17925, A0A0J7XQY3)
  GTP + 4 H2O = 2,5-diamino-6-hydroxy-4-(5-phosphoribosylamino)-pyrimidine + formate + 2 phosphate + 3 H(+) [RHEA:23704]

Sub-pathway: riboflavin from 2-hydroxy-3-oxobutyl phosphate and 5-amino-6-(D-ribitylamino)uracil
Step 1 of 2: 6,7-dimethyl-8-ribityllumazine synthase (EC 2.5.1.78). Genes: ribH (V473_17325, A0A0J7XQQ4)
  (2S)-2-hydroxy-3-oxobutyl phosphate + 5-amino-6-(D-ribitylamino)uracil = 6,7-dimethyl-8-(1-D-ribityl)lumazine + phosphate + 2 H2O + H(+) [RHEA:26152]

Not placed at a step:
Other members. Genes: V473_17310 (A0A0J7XPT2)

Pathway: riboflavin biosynthesis (cofactor biosynthesis) in Sphingobium cupriresistens LL01.
